Glutathione metabolism - Tessaracoccus lacteus
KEGG pathway tls00480
Organism: Tessaracoccus lacteus (Prokaryotes > Bacteria > Actinomycetota > Tessaracoccus)
Derived from the reference map by orthology, which does not show that the pathway is active here.
Only part of this genome's gene assignments is listed here.
Class: Metabolism > Metabolism of other amino acids

Reactions
- Cys-Gly => Glycine + L-Cysteine. Cys-Gly + H2O <=> L-Cysteine + Glycine (R00899, EC 3.4.11.2). Catalysed by aminopeptidase N: pepN (QH948_03085), pepN (QH948_09345).
- R-S-Cysteinylglycine => S-Substituted L-cysteine + Glycine. R-S-Cysteinylglycine + H2O <=> S-Substituted L-cysteine + Glycine (R04951, EC 3.4.11.2). Catalysed by aminopeptidase N: pepN.
- NADP+ => NADPH. 6-Phospho-D-gluconate + NADP+ <=> D-Ribulose 5-phosphate + CO2 + NADPH + H+ (R01528, EC 1.1.1.44). Catalysed by 6-phosphogluconate dehydrogenase: gndA (QH948_09370), gnd (QH948_13780).
- NADP+ => NADPH. beta-D-Glucose 6-phosphate + NADP+ <=> D-Glucono-1,5-lactone 6-phosphate + NADPH + H+ (R02736, EC 1.1.1.363, 1.1.1.49). Catalysed by glucose-6-phosphate 1-dehydrogenase: zwf (QH948_04865).
